A KEGG organism pathway
Organism: Halotalea alkalilenta (Prokaryotes > Bacteria > other Gammaproteobacteria > Halotalea)
Derived from the reference map by orthology, which does not show that the pathway is active here.
Only part of this genome's gene assignments is listed here.

Reaction sequence 1
Step 1: Phosphoenolpyruvate + D-Erythrose 4-phosphate => 2-Dehydro-3-deoxy-D-arabino-heptonate 7-phosphate. Phosphoenolpyruvate + D-Erythrose 4-phosphate + H2O <=> 2-Dehydro-3-deoxy-D-arabino-heptonate 7-phosphate + Orthophosphate (R01826, EC 2.5.1.54). Catalysed by 3-deoxy-7-phosphoheptulonate synthase: A5892_05305, A5892_11300.
Step 2: 2-Dehydro-3-deoxy-D-arabino-heptonate 7-phosphate => 3-Dehydroquinate. 2-Dehydro-3-deoxy-D-arabino-heptonate 7-phosphate <=> 3-Dehydroquinate + Orthophosphate (R03083, EC 4.2.3.4). Catalysed by 3-dehydroquinate synthase: A5892_05530.
Step 3: 3-Dehydroquinate <=> 3-Dehydroshikimate. 3-Dehydroquinate <=> 3-Dehydroshikimate + H2O (R03084, EC 4.2.1.10). Catalysed by 3-dehydroquinate dehydratase II: A5892_01070.
Step 4: 3-Dehydroshikimate <=> Shikimate. Shikimate + NADP+ <=> 3-Dehydroshikimate + NADPH + H+ (R02413, EC 1.1.1.25). Catalysed by shikimate dehydrogenase: aroE (A5892_17390).
Step 5: Shikimate => Shikimate 3-phosphate. ATP + Shikimate <=> ADP + Shikimate 3-phosphate (R02412, EC 2.7.1.71). Catalysed by shikimate kinase: aroK (A5892_05525).
Step 6: Shikimate 3-phosphate <=> 5-O-(1-Carboxyvinyl)-3-phosphoshikimate. Phosphoenolpyruvate + Shikimate 3-phosphate <=> Orthophosphate + 5-O-(1-Carboxyvinyl)-3-phosphoshikimate (R03460, EC 2.5.1.19). Catalysed by cyclohexadieny/prephenate dehydrogenase / 3-phosphoshikimate 1-carboxyvinyltransferase: A5892_08875.
Step 7: 5-O-(1-Carboxyvinyl)-3-phosphoshikimate => Chorismate. 5-O-(1-Carboxyvinyl)-3-phosphoshikimate <=> Chorismate + Orthophosphate (R01714, EC 4.2.3.5). Catalysed by chorismate synthase: A5892_10210.

Reaction sequence 2
Step 1: Chorismate => Anthranilate. Chorismate + Ammonia <=> Anthranilate + Pyruvate + H2O (R00985, EC 4.1.3.27). Catalysed by anthranilate synthase component I: A5892_15905; anthranilate synthase component II: A5892_15895. Alternatively: Chorismate + L-Glutamine <=> Anthranilate + Pyruvate + L-Glutamate (R00986, EC 4.1.3.27). Catalysed by anthranilate synthase component I: A5892_15905; anthranilate synthase component II: A5892_15895.
Step 2: Anthranilate <=> N-(5-Phospho-D-ribosyl)anthranilate. N-(5-Phospho-D-ribosyl)anthranilate + Diphosphate <=> Anthranilate + 5-Phospho-alpha-D-ribose 1-diphosphate (R01073, EC 2.4.2.18). Catalysed by anthranilate phosphoribosyltransferase: trpD (A5892_15890).
Step 3: N-(5-Phospho-D-ribosyl)anthranilate <=> 1-(2-Carboxyphenylamino)-1-deoxy-D-ribulose 5-phosphate (R03509, EC 5.3.1.24). Catalysed by phosphoribosylanthranilate isomerase: A5892_10255.
Step 4: 1-(2-Carboxyphenylamino)-1-deoxy-D-ribulose 5-phosphate <=> Indoleglycerol phosphate. 1-(2-Carboxyphenylamino)-1-deoxy-D-ribulose 5-phosphate <=> Indoleglycerol phosphate + CO2 + H2O (R03508, EC 4.1.1.48). Catalysed by indole-3-glycerol phosphate synthase: trpC (A5892_15885).
Step 5: Indoleglycerol phosphate <=> L-Tryptophan. L-Serine + Indoleglycerol phosphate <=> L-Tryptophan + D-Glyceraldehyde 3-phosphate + H2O (R02722, EC 4.2.1.20). Catalysed by tryptophan synthase alpha chain: trpA (A5892_18370); tryptophan synthase beta chain: A5892_18375.

Reaction sequence 3
Step 1: Chorismate <=> Prephenate (R01715, EC 5.4.99.5). Catalysed by chorismate mutase: A5892_18275; chorismate mutase / prephenate dehydratase: A5892_08870.
Step 2: Prephenate => Phenylpyruvate. Prephenate <=> Phenylpyruvate + H2O + CO2 (R01373, EC 4.2.1.51, 4.2.1.91). Catalysed by cyclohexadienyl dehydratase: A5892_18630; chorismate mutase / prephenate dehydratase: A5892_08870.
Step 3: Phenylpyruvate <=> L-Phenylalanine. L-Phenylalanine + 2-Oxoglutarate <=> Phenylpyruvate + L-Glutamate (R00694, EC 2.6.1.1, 2.6.1.9). Catalysed by aspartate aminotransferase: A5892_04375, A5892_07805, A5892_12400, A5892_16455; aspartate aminotransferase: A5892_10300; histidinol-phosphate aminotransferase: A5892_00465, A5892_03860, A5892_19270.

Further reactions
Prephenate <=> 3-(4-Hydroxyphenyl)pyruvate. Prephenate + NAD+ <=> 3-(4-Hydroxyphenyl)pyruvate + CO2 + NADH + H+ (R01728, EC 1.3.1.12). Catalysed by cyclohexadieny/prephenate dehydrogenase / 3-phosphoshikimate 1-carboxyvinyltransferase: A5892_08875.
3-(4-Hydroxyphenyl)pyruvate <=> L-Tyrosine. L-Tyrosine + 2-Oxoglutarate <=> 3-(4-Hydroxyphenyl)pyruvate + L-Glutamate (R00734, EC 2.6.1.1, 2.6.1.9). Catalysed by aspartate aminotransferase: A5892_04375, A5892_07805, A5892_12400, A5892_16455; aspartate aminotransferase: A5892_10300; histidinol-phosphate aminotransferase: A5892_00465, A5892_03860, A5892_19270.
L-Arogenate => L-Tyrosine. L-Arogenate + NAD+ <=> L-Tyrosine + CO2 + NADH + H+ (R00732, EC 1.3.1.43). Catalysed by cyclohexadieny/prephenate dehydrogenase / 3-phosphoshikimate 1-carboxyvinyltransferase: A5892_08875.
L-Arogenate => L-Phenylalanine. L-Arogenate <=> L-Phenylalanine + H2O + CO2 (R00691, EC 4.2.1.51, 4.2.1.91). Catalysed by cyclohexadienyl dehydratase: A5892_18630; chorismate mutase / prephenate dehydratase: A5892_08870.
Shikimate <=> 3-Dehydroshikimate. Shikimate + PQQ <=> 3-Dehydroshikimate + PQQH2 (R02415, EC 1.1.5.8). Catalysed by quinate dehydrogenase (quinone): A5892_00305, A5892_13310, A5892_16365.
Indoleglycerol phosphate <=> Indole. Indoleglycerol phosphate <=> Indole + D-Glyceraldehyde 3-phosphate (R02340, EC 4.2.1.20). Catalysed by tryptophan synthase alpha chain: trpA; tryptophan synthase beta chain: A5892_18375.
Indole => L-Tryptophan. L-Serine + Indole <=> L-Tryptophan + H2O (R00674, EC 4.2.1.20). Catalysed by tryptophan synthase alpha chain: trpA; tryptophan synthase beta chain: A5892_18375.
Quinate <=> 3-Dehydroquinate. Quinate + PQQ <=> PQQH2 + 3-Dehydroquinate (R01873, EC 1.1.5.8). Catalysed by quinate dehydrogenase (quinone): A5892_00305, A5892_13310, A5892_16365.

Name of this pathway: Phenylalanine, tyrosine and tryptophan biosynthesis - Halotalea alkalilenta
KEGG pathway haa00400
Class: Metabolism > Amino acid metabolism

Modules complete in this genome
Shikimate pathway, phosphoenolpyruvate + erythrose-4P => chorismate (M00022)
Tryptophan biosynthesis, chorismate => tryptophan (M00023)
